Organism: Vagococcus lutrae LBD1. Proteins placed by automatic annotation (unreviewed entries).

Sub-pathway: L-leucine from 3-methyl-2-oxobutanoate
Step 4 of 4: branched-chain-amino-acid transaminase (EC 2.6.1.42). Genes: T233_01045 (V6QB81)
  L-valine + 2-oxoglutarate = 3-methyl-2-oxobutanoate + L-glutamate [RHEA:24813]
  L-isoleucine + 2-oxoglutarate = (S)-3-methyl-2-oxopentanoate + L-glutamate [RHEA:24801]
  L-leucine + 2-oxoglutarate = 4-methyl-2-oxopentanoate + L-glutamate [RHEA:18321]

Pathway: L-leucine biosynthesis (amino-acid biosynthesis) in Vagococcus lutrae LBD1.
